Gut microbiome atlas model msp_1135: genome-scale metabolic model of unclassified Clostridiales 2 (metagenomic species pangenome msp_1135)
An automatically built model of a metagenomic species pangenome from the Human Gut Microbiome Atlas. It has no gene rules.

The model has 1058 reactions, 1091 metabolites and 0 genes. Metabolites by compartment: cytosol 966, boundary 124, extracellularC 1.
The model file names no subsystems; reactions are grouped by the subsystem or pathway that their identifiers have in BiGG, VMH, KEGG or MetaCyc, so a group may be only a fragment of its pathway.

Subsystems (reactions, genes):
- Reactions with no subsystem: 324, 0
- Transport: 135, 0
- Exchange and demand reactions: 117, 0
- Fatty acid biosynthesis: 46, 0
- Purine metabolism: 40, 0
- Pyrimidine metabolism: 33, 0
- Cysteine and methionine metabolism: 22, 0
- Aminoacyl-tRNA biosynthesis: 17, 0
- Glycolysis / Gluconeogenesis: 15, 0
- One carbon pool by folate: 13, 0
- Terpenoid backbone biosynthesis: 11, 0
- Starch and sucrose metabolism: 10, 0
- Thiamine metabolism: 10, 0
- Tyrosine metabolism: 10, 0
- Porphyrin and chlorophyll metabolism: 9, 0
- Nicotinate and nicotinamide metabolism: 9, 0
- Benzoate degradation: 8, 0
- Amino sugar and nucleotide sugar metabolism: 8, 0
- Arginine and proline metabolism: 8, 0
- Glycerolipid metabolism: 8, 0
- Lysine biosynthesis: 8, 0
- Pantothenate and CoA biosynthesis: 7, 0
- Pyruvate metabolism: 7, 0
- Folate biosynthesis: 7, 0
- Pentose phosphate pathway: 7, 0
- Phenylalanine, tyrosine and tryptophan biosynthesis: 7, 0
- Peptidoglycan biosynthesis: 7, 0
- Glycine, serine and threonine metabolism: 6, 0
- Glycerophospholipid metabolism: 6, 0
- Alanine, aspartate and glutamate metabolism: 5, 0
- Streptomycin biosynthesis: 5, 0
- Ubiquinone and other terpenoid-quinone biosynthesis: 5, 0
- Propanoate metabolism: 5, 0
- Methane metabolism: 4, 0
- Phenylalanine metabolism: 4, 0
- Galactose metabolism: 4, 0
- Citrate cycle (TCA cycle): 4, 0
- Tryptophan metabolism: 4, 0
- Primary bile acid biosynthesis: 4, 0
- Riboflavin metabolism: 3, 0
- Taurine and hypotaurine metabolism: 3, 0
- D-Glutamine and D-glutamate metabolism: 3, 0
- Glyoxylate and dicarboxylate metabolism: 3, 0
- Glutathione metabolism: 3, 0
- Sulfur metabolism: 3, 0
- Tropane, piperidine and pyridine alkaloid biosynthesis: 3, 0
- Histidine metabolism: 3, 0
- Lipopolysaccharide biosynthesis: 3, 0
- Drug metabolism - other enzymes: 3, 0
- D-Alanine metabolism: 2, 0
- beta-Alanine metabolism: 2, 0
- Nitrogen metabolism: 2, 0
- Carbon fixation in photosynthetic organisms: 2, 0
- L-idonate degradation: 2, 0
- Cyanoamino acid metabolism: 2, 0
- Fructose and mannose metabolism: 2, 0
- Sphingolipid metabolism: 2, 0
- Aminobenzoate degradation: 2, 0
- Steroid hormone biosynthesis: 2, 0
- Selenocompound metabolism: 2, 0
- Phenylpropanoid biosynthesis: 2, 0
- Flavone and flavonol biosynthesis: 2, 0
- Naphthalene degradation: 2, 0
- Fatty Acid Degradation: 2, 0
- superpathway of fatty acid biosynthesis II (plant): 2, 0
- Chloroalkane and chloroalkene degradation: 2, 0
- (aminomethyl)phosphonate degradation: 1, 0
- Vitamin B6 metabolism: 1, 0
- pyruvate fermentation to acetate and lactate I: 1, 0
- superoxide radicals degradation: 1, 0
- superpathway of chorismate metabolism: 1, 0
- S-methyl-5-thio-alpha-D-ribose 1-phosphate degradation II: 1, 0
- guaiacol biosynthesis: 1, 0
- Butanoate metabolism: 1, 0
- Toluene degradation: 1, 0
- Synthesis and degradation of ketone bodies: 1, 0
- succinoglycan biosynthesis: 1, 0
- Pentose and glucuronate interconversions: 1, 0
- sedoheptulose bisphosphate bypass: 1, 0
- L-lysine biosynthesis I: 1, 0
- Phosphonate and phosphinate metabolism: 1, 0
- glycocholate metabolism (bacteria): 1, 0
- D-Arginine and D-ornithine metabolism: 1, 0
- lactose degradation II: 1, 0
- Biosynthesis of ansamycins: 1, 0
- long-chain fatty acid activation: 1, 0
- Ether lipid metabolism: 1, 0
- Salmonella enterica serotype O:4 O antigen biosynthesis (group B1): 1, 0
- Glycosphingolipid biosynthesis - ganglio series: 1, 0
- UREA CYCLE: 1, 0
- vancomycin resistance I: 1, 0
- Biosynthesis of unsaturated fatty acids: 1, 0
- enterobacterial common antigen biosynthesis: 1, 0
- palmitate biosynthesis I (animals and fungi): 1, 0
- superpathway of phospholipid biosynthesis I (bacteria): 1, 0
- Drug metabolism - cytochrome P450: 1, 0
- Lipoic acid metabolism: 1, 0
- sulfide oxidation III (persulfide dioxygenase): 1, 0
- ketogluconate metabolism: 1, 0
- ATP biosynthesis: 1, 0
- L-leucine degradation I: 1, 0

Biomass reaction Biomass_Bacteria: 54.613 H2O + 59.98 ATP + 0.001787 NAD + 4.5e-05 NADH + 0.000335 NADPH + 0.000112 NADP + 0.000168 CoA + 0.01128 NH3 + 0.000223 FAD + 0.000223 Pyridoxal phosphate + 0.000223 S-Adenosyl-L-methionine + 0.000279 Acetyl-CoA + 0.2557 L-Glutamate + 0.000223 Heme + 0.003008 Mn2+ + 0.5953 Glycine + 0.003008 Zn2+ + 0.4991 L-Alanine + 0.2091 GTP + 0.3334 L-Lysine + 0.2342 L-Aspartate + 0.000223 GSH + 0.00376 Sulfate + 0.2874 L-Arginine + 0.1298 CTP + 0.2557 L-Glutamine + 0.2097 L-Serine + 0.000223 TPP + 0.003008 Cu2+ + 0.1493 L-Methionine + 0.1401 UTP + 0.004512 Ca2+ + 0.05523 L-Tryptophan + 0.18 L-Phenylalanine + 0.134 L-Tyrosine + 3.1e-05 Malonyl-CoA + 9.8e-05 Succinyl-CoA + 0.08899 L-Cysteine + 0.000223 Tetrahydrofolate + 0.004512 Cl- + 0.4378 L-Leucine + 0.02481 dATP + 0.03327 Putrescine + 0.0921 L-Histidine + 0.000223 5-10-Methylenetetrahydrofolate + 0.2148 L-Proline + 0.2342 L-Asparagine + 0.003008 Co2+ + 0.4119 L-Valine + 0.2465 L-Threonine + 0.000223 10-Formyltetrahydrofolate + 0.000223 Chorismate + 0.000223 Riboflavin + 0.02561 dGTP + 0.007519 Mg + 0.006744 Spermidine + 0.2823 L-Isoleucine + 0.000223 5-Methyltetrahydrofolate + 0.02561 dCTP + 0.02481 TTP + 0.000223 Siroheme + 5.5e-05 Bactoprenyl diphosphate + 0.006767 Fe2+ + 0.006767 fe3 + 0.001345 two linked disacharide tripeptide murein units (uncrosslinked, middle of chain) + 0.000605 two disacharide linked murein units, tripeptide crosslinked tetrapeptide (A2pm->D-ala) (middle of chain) + 0.005381 two linked disacharide tetrapeptide murein units (uncrosslinked, middle of chain) + 0.005448 two disacharide linked murein units, tetrapeptide corsslinked tetrapeptide (A2pm->D-ala) (middle of chain) + 0.000673 three disacharide linked murein units (tetrapeptide crosslinked tetrapeptide (A2pm->D-ala) & tetrapeptide corsslinked tetrapeptide (A2pm->D-ala)) (middle of chain) => 59.81 ADP + 58.8062 Phosphate + 0.7498 PPi + 59.81 H+ + Biomass